Organism: Dioscorea dumetorum
Source: MapMan bin assignment (PLAZA 5.0)

NET-type nexus protein families (7):
DDU059G0039, DDU059G0065, DDU256G0144, DDU256G0559, DDU509G0146, DDU610G0004, DDU898G0012

MapMan bin: Cytoskeleton organisation > microfilament network > actin-membrane compartment interaction
Identifier: 20.2.5
Parent bin: Cytoskeleton organisation > microfilament network
Child terms with annotated genes: Cytoskeleton organisation > microfilament network > actin-membrane compartment interaction > NET-type actin-membrane nexus protein families (7)
